Organism: Acidihalobacter aeolianus. Proteins placed by automatic annotation (unreviewed entries).

Sub-pathway: UDP-alpha-D-glucuronate from UDP-alpha-D-glucose
Step 1 of 1: UDP-glucose 6-dehydrogenase (EC 1.1.1.22). Genes: BJI67_08780 (A0A1D8K842), BJI67_08790 (A0A1D8K876), BJI67_11560 (A0A1D8KCA2)
  UDP-alpha-D-glucose + 2 NAD(+) + H2O = UDP-alpha-D-glucuronate + 2 NADH + 3 H(+) [RHEA:23596]

Pathway: UDP-alpha-D-glucuronate biosynthesis (nucleotide-sugar biosynthesis) in Acidihalobacter aeolianus.
